Organism: Gossypium hirsutum
Source: MapMan bin assignment (PLAZA 5.0)

Genes assigned to this bin (2):
- Gohir.A08G106400
- Gohir.D08G117800

MapMan bin: Cell cycle organisation > mitosis and meiosis > meiotic recombination > meiotic double strand break initiation > meiotic topoisomerase-VI complex > accessory component MIDGET
Identifier: 13.3.5.2.1.3
Parent bin: Cell cycle organisation > mitosis and meiosis > meiotic recombination > meiotic double strand break initiation > meiotic topoisomerase-VI complex
